Haecon_GEMv09 (haecon-GEM): Propanoate metabolism
Organism: Haemonchus contortus
25 reactions and 29 genes.

1. Propanoate:CoA ligase (AMP-forming), EC 6.2.1.17, 6.2.1.1, 3.1.2.2
   ATP + CoA + propanoate -> AMP + PPi + propanoyl-CoA  (cytosol)
   Genes: V3C99_001327

2. Propionyladenylate:CoA propionyltransferase, EC 6.2.1.17, 6.2.1.1
   AMP + H+ + propanoyl-CoA <-> CoA + propinol adenylate  (cytosol)
   Genes: V3C99_001327

3. propanoyl-CoA:oxaloacetate C-propanoyltransferase (thioester-hydrolysing, 1-carboxyethyl-forming)
   H2O + OAA + propanoyl-CoA -> 2-methylcitrate + CoA + H+  (cytosol)

4. Propanoate:CoA ligase (AMP-forming), EC 6.2.1.17
   ATP + CoA + propanoate -> AMP + PPi + propanoyl-CoA  (mitochondria)
   Genes: V3C99_001327

5. MAR03212, EC 1.3.99.3, 1.3.8.7
   FAD + propanoyl-CoA -> acrylyl-CoA + FADH2  (mitochondria)
   Genes: V3C99_007870 or V3C99_011767 or V3C99_014903 or V3C99_014905

6. Formation of 2-Methyl-3-Oxo-Valeryl Coa, EC 2.3.1.9
   2 propanoyl-CoA <-> CoA + 2-Methyl-3-Oxo-Valeryl Coenzyme A  (mitochondria)
   Genes: V3C99_011432

7. Formation of 2-Methyl-3-Oxo-Valerate
   H2O + 2-Methyl-3-Oxo-Valeryl Coenzyme A -> CoA + H+ + 2-Methyl-3-Oxo-Valerate  (mitochondria)

8. MAR03800, EC 1.2.4.4
   2-oxobutyrate + CoA + NAD+ -> CO2 + NADH + propanoyl-CoA  (mitochondria)
   Genes: V3C99_000751 and V3C99_003430 and V3C99_007839 and V3C99_012238

9. malonyl-CoA carboxy-lyase (acetyl-CoA-forming), EC 4.1.1.9
   H+ + malonyl-CoA -> acetyl-CoA + CO2  (cytosol)
   Genes: V3C99_005741

10. malonyl-CoA carboxy-lyase (acetyl-CoA-forming), EC 4.1.1.9
   H+ + malonyl-CoA -> acetyl-CoA + CO2  (mitochondria)
   Genes: V3C99_005741

11. malonyl-CoA carboxy-lyase (acetyl-CoA-forming), EC 4.1.1.9
   H+ + malonyl-CoA -> acetyl-CoA + CO2  (peroxisome)
   Genes: V3C99_005741

12. ATP:propanoate adenylyltransferase, EC 6.2.1.1, 6.2.1.17
   ATP + H+ + propanoate -> PPi + propinol adenylate  (cytosol)
   Genes: V3C99_001327

13. ATP:propanoate adenylyltransferase, EC 6.2.1.1, 6.2.1.17
   ATP + H+ + propanoate -> PPi + propinol adenylate  (mitochondria)
   Genes: V3C99_001327

14. Acetoacetate carboxy-lyase (acetone-forming), EC 4.1.1.4
   acetoacetate + H+ -> acetone + CO2  (mitochondria)

15. MAR04741, EC 3.1.2.4
   3-hydroxypropionyl-CoA + H2O -> CoA + H+ + hydracrylate  (mitochondria)
   Genes: V3C99_000787

16. 3-hydroxypropanoate:NAD+ oxidoreductase, EC 1.1.1.59
   hydracrylate + NAD+ -> 3-oxopropanoate + H+ + NADH  (mitochondria)
   Genes: V3C99_011012

17. 3-Oxopropanoate:NAD+ oxidoreductase (decarboxylating, CoA-acetylating), EC 1.2.1.18, 1.2.1.27
   3-oxopropanoate + CoA + NAD+ -> acetyl-CoA + CO2 + NADH  (mitochondria)
   Genes: V3C99_011242

18. 3-oxopropionyl-CoA:NAD+ oxidoreductase
   2 H+ + malonyl-CoA + NADPH <-> H2O + NADP+ + 3-oxopropionyl-CoA  (mitochondria)

19. 3-hydroxypropionyl-CoA:NADP+ oxidoreductase, EC 1.1.1.-
   3-hydroxypropionyl-CoA + NADP+ <-> H+ + NADPH + 3-oxopropionyl-CoA  (mitochondria)
   Genes: V3C99_000626 or V3C99_004111 or V3C99_007878 or V3C99_010602 or V3C99_011043 or V3C99_011047 or V3C99_011048 or V3C99_013074 or V3C99_013773 or V3C99_013775 or V3C99_015227 or V3C99_015840 or V3C99_016856 or V3C99_017814 or V3C99_019223

20. 3-Hydroxypropionate Dehydrogenase, EC 1.1.1.59
   NAD+ + hydracrylate <-> H+ + NADH + 3-oxopropanoate  (cytosol)

21. Acetate Coenzyme A Ligase (ADP-Forming), EC 6.2.1.13
   ATP + CoA + propanoate -> ADP + Pi + propanoyl-CoA  (cytosol)
   Genes: V3C99_001327

22. 2-Methylisocitrate Dehydratase, EC 4.2.1.99
   H2O + (Z)-But-2-Ene-1,2,3-Tricarboxylate <-> (2S,3R)-3-Hydroxybutane-1,2,3-Tricarboxylate  (cytosol)

23. Formation of 2-Methyl-3-Hydroxy-Valerate
   H+ + NADH + 2-Methyl-3-Oxo-Valerate <-> NAD+ + 2-Methyl-3-Hydroxy-Valerate  (cytosol)

24. MAR20177, EC 1.2.4.4
   lipoamide + 2-(1-hydroxypropyl)thiamine diphosphate -> thiamin-PP + S-propanoyldihydrolipoamide  (mitochondria)
   Genes: V3C99_000751 and V3C99_003430 and V3C99_012238

25. MAR20178, EC 1.2.4.4
   CoA + S-propanoyldihydrolipoamide -> dihydrolipoamide + propanoyl-CoA  (mitochondria)
   Genes: V3C99_012238